PDGFRB: predicted functional interactions
Reactome functional interaction network. Organism: Homo sapiens.

- PDGFRB has a predicted functional interaction (classifier score) with ABL2 (0.91), ADGRA2 (0.92), BTK (0.91), CBLB (0.91), CDH5 (0.88), CSF1R (0.97), DDR2 (0.90), EDNRA (0.89), EGFR (0.95), EPHA2 (0.91), ERBB2 (0.96), ERBB3 (0.93), F2R (0.89), FGFR1 (0.91), FLT4 (0.89), IGF1R (0.90), IL1R1 (0.88), JAM3 (0.90), KDR (0.98), MET (0.94), MMP2 (0.89), NTRK1 (0.90), PIK3R3 (0.93), PLCG2 (0.91), PTPN6 (0.94), PTPRG (0.90), SH2B2 (0.90), TEK (0.93), VAV1 (0.94), VAV2 (0.91), VAV3 (0.93).